One subsystem of AGORA2 Enterococcus gallinarum ERR2221218, a genome-scale metabolic model of Enterococcus gallinarum ERR2221218, version 2.01: 8 reactions and 8 genes.

1. 3-deoxy-D-arabino-heptulosonate 7-phosphate synthetase, EC 4.1.2.15
   D-Erythrose 4-phosphate + H2O + Phosphoenolpyruvate => 2-Dehydro-3-deoxy-D-arabino-heptonate 7-phosphate + phosphate  (cytosol)
   Genes: unknown genes and ERR2221218.contigs.RAST.CDS.2647

2. 3-dehydroquinate synthase, EC 4.2.3.4
   2-Dehydro-3-deoxy-D-arabino-heptonate 7-phosphate => 3-Dehydroquinate + phosphate  (cytosol)
   Genes: ERR2221218.contigs.RAST.CDS.2648

3. 3-dehydroquinate dehydratase, irreversible, EC 4.2.1.10
   3-Dehydroquinate => 3-Dehydroshikimate + H2O  (cytosol)
   Genes: ERR2221218.contigs.RAST.CDS.1455

4. shikimate dehydrogenase, EC 1.1.1.25
   3-Dehydroshikimate + H+ + NADPH <=> NADP+ + Shikimate  (cytosol)
   Genes: ERR2221218.contigs.RAST.CDS.2646

5. shikimate kinase, EC 2.7.1.71
   ATP + Shikimate => ADP + H+ + Shikimate 5-phosphate  (cytosol)
   Genes: ERR2221218.contigs.RAST.CDS.2652

6. 3-phosphoshikimate 1-carboxyvinyltransferase, EC 2.5.1.19
   Phosphoenolpyruvate + Shikimate 5-phosphate <=> 5-O-(1-Carboxyvinyl)-3-phosphoshikimate + phosphate  (cytosol)
   Genes: ERR2221218.contigs.RAST.CDS.2651

7. chorismate synthase, EC 4.2.3.5
   5-O-(1-Carboxyvinyl)-3-phosphoshikimate => chorismate + phosphate  (cytosol)
   Genes: ERR2221218.contigs.RAST.CDS.2649

8. prephenate dehydratase, EC 4.2.1.51
   H+ + Prephenate => CO2 + H2O + keto-phenylpyruvate  (cytosol)
   Genes: ERR2221218.contigs.RAST.CDS.2653

Subsystem: Phenylalanine metabolism